Organism: Rhizobium esperanzae. Proteins placed by automatic annotation (unreviewed entries).

Sub-pathway: UDP from UMP (UMPK route)
Step 1 of 1: UMP kinase (EC 2.7.4.22). Genes: pyrH (GGE15_000471, A0A7W6XUV6)
  UMP + ATP = UDP + ADP [RHEA:24400]

Sub-pathway: CTP from UDP
Step 2 of 2: CTP synthase (glutamine hydrolyzing) (EC 6.3.4.2). Genes: pyrG (GGE15_000193, A0A7W6UF27)
  UTP + L-glutamine + ATP + H2O = CTP + L-glutamate + ADP + phosphate + 2 H(+) [RHEA:26426]
  UTP + NH4(+) + ATP = CTP + ADP + phosphate + 2 H(+) [RHEA:16597]
  L-glutamine + H2O = L-glutamate + NH4(+) [RHEA:15889]

Pathway: CTP biosynthesis via de novo pathway (pyrimidine metabolism) in Rhizobium esperanzae.
